Nitrate reduction (denitrification) in Pelistega indica

Class: Nitrogen metabolism. Proteins placed by automatic annotation (unreviewed entries).

Sub-pathway: dinitrogen from nitrate
Step 2 of 4: nitrite reductase (NO-forming) (EC 1.7.2.1). Genes: V757_06480 (V8G567)
  nitric oxide + Fe(III)-[cytochrome c] + H2O = Fe(II)-[cytochrome c] + nitrite + 2 H(+) [RHEA:15233]
